One subsystem of EMBL GEMs Pelobacter acetylenicus DSM 3246, a genome-scale metabolic model of Pelobacter acetylenicus DSM 3246: 6 reactions and 5 genes.
The model file names no subsystems; reactions are grouped by the subsystem or pathway that their identifiers have in BiGG, VMH, KEGG or MetaCyc, so a group may be only a fragment of its pathway.

reaction | equation | compartment | EC | gene rule | PMID
Agmatine deaminase | Agmatine + H2O => H+ + Ammonium + N-Carbamoylputrescine | cytosol | 3.5.3.12 | WP_072285669.1 | -
N-carbamoylputrescine amidohydrolase | 2 H+ + 2 H2O + N-Carbamoylputrescine => Bicarbonate + Ammonium + Putrescine | cytosol | - | WP_072285670.1 | -
Nitric oxide reductase (rubredoxin) | 2 H+ + 2 Nitric oxide + 2 Rubredoxin reduced => H2O + Nitrous oxide + 2 Rubredoxin oxidized | cytosol | - | WP_072286838.1 and WP_072286839.1 | -
Nitrous oxide reductase (nadh) | H+ + Nitrous oxide + NADH => H2O + NAD+ + Nitrogen | cytosol | 1.7.99.6 | WP_072285867.1 | -
Nitrogenase | 16 ATP + 16 H2O + 4 Ferredoxin (reduced form 4:2) + Nitrogen => 16 ADP + 6 H+ + H2 + 2 Ammonium + 16 Phosphate + 4 Ferredoxin (oxidized form 4:2) | cytosol | - | - | -
Nitrite Reductase (Ubiquinole-8, periplasm) | 3 Ubiquinol-8 [cytosol] + 2 H+ [periplasm] + Nitrite [periplasm] => 3 Ubiquinone-8 [cytosol] + 2 H2O [periplasm] + Ammonium [periplasm] | several | - | - | -

Genes: WP_072285669.1, WP_072285670.1, WP_072285867.1, WP_072286838.1, WP_072286839.1

Subsystem: Nitrogen metabolism